Organism: Marmota monax. Proteins placed by automatic annotation (unreviewed entries).

Sub-pathway: L-citrulline from L-ornithine and carbamoyl phosphate
Step 1 of 1: ornithine carbamoyltransferase (EC 2.1.3.3). Genes: MONAX_5E028681 (A0A5E4D4X9)
  carbamoyl phosphate + L-ornithine = L-citrulline + phosphate + H(+) [RHEA:19513]

Sub-pathway: (N(omega)-L-arginino)succinate from L-aspartate and L-citrulline
Step 1 of 1: argininosuccinate synthase (EC 6.3.4.5). Genes: MONAX_5E032146 (A0A5E4BHX8)
  L-citrulline + L-aspartate + ATP = 2-(N(omega)-L-arginino)succinate + AMP + diphosphate + H(+) [RHEA:10932]

Sub-pathway: L-ornithine and urea from L-arginine
Step 1 of 1: arginase (EC 3.5.3.1). Genes: MONAX_5E034001 (A0A5E4ATH1), MONAX_5E024451 (A0A5E4CJK5)
  L-arginine + H2O = urea + L-ornithine [RHEA:20569]

Pathway: urea cycle (nitrogen metabolism) in Marmota monax.
